Gut microbiome atlas model msp_0609: Valine, leucine and isoleucine biosynthesis
Organism: unclassified Bacteroides (metagenomic species pangenome msp_0609)
13 reactions.
The model file names no subsystems; reactions are grouped by the subsystem or pathway that their identifiers have in BiGG, VMH, KEGG or MetaCyc, so a group may be only a fragment of its pathway.

- NADH + CO2 + 2-Oxobutyrate <-> NAD + D-erythro-3-Methylmalate in the cytosol. rxn00735 (EC 1.1.1.85), no gene assigned.
- H2O + Citraconate <-> D-erythro-3-Methylmalate in the cytosol. rxn02751, no gene assigned.
- H2O + Acetyl-CoA + 3-Methyl-2-oxobutanoate -> CoA + H+ + 2-Isopropylmalate in the cytosol. 3-Carboxy-3-hydroxy-4-methylpentanoate 3-methyl-2-oxobutanoate-lyase (EC 2.3.3.13, 4.1.3.12), no gene assigned.
- 2-Isopropylmalate <-> H2O + 2-Isopropylmaleate in the cytosol. 2-Isopropylmalate hydro-lyase (EC 4.2.1.33), no gene assigned.
- 3-Isopropylmalate <-> H2O + 2-Isopropylmaleate in the cytosol. 3-Isopropylmalate hydro-lyase (EC 4.2.1.33), no gene assigned.
- NAD + 3-Isopropylmalate <-> NADH + H+ + 2-isopropyl-3-oxosuccinate in the cytosol. 3-Isopropylmalate:NAD+ oxidoreductase (EC 1.1.1.85), no gene assigned.
- NADPH + H+ + 2-Oxo-3-hydroxyisovalerate -> NADP + 2,3-Dihydroxy-isovalerate in the cytosol. (R)-2,3-Dihydroxy-3-methylbutanoate:NADP+ oxidoreductase (EC 1.1.1.86), no gene assigned.
- H2O + Pyruvate + Acetyl-CoA -> CoA + H+ + D-Citramalate in the cytosol. rxn05109 (EC 2.3.3.-, 2.3.1.182), no gene assigned.
- D-Citramalate <-> H2O + Citraconate in the cytosol. (R)-2-Methylmalate hydro-lyase (EC 4.2.1.35), no gene assigned.
- Pyruvate + H+ + 2-Oxobutyrate -> CO2 + 2-Aceto-2-hydroxybutanoate in the cytosol. 2-aceto-2-hydroxybutanoate synthase (EC 4.1.3.18), no gene assigned.
- 2-Aceto-2-hydroxybutanoate <-> (R)-3-Hydroxy-3-methyl-2-oxopentanoate in the cytosol. (S)-2-Aceto-2-hydroxybutanoate:NADP+ oxidoreductase (isomerizing) (EC 1.1.1.86, 5.4.99.3), no gene assigned.
- NADPH + H+ + (R)-3-Hydroxy-3-methyl-2-oxopentanoate -> NADP + 2,3-Dihydroxy-3-methylvalerate in the cytosol. (R)-2,3-Dihydroxy-3-methylpentanoate:NADP+ oxidoreductase (EC 1.1.1.86), no gene assigned.
- 2,3-Dihydroxy-3-methylvalerate -> H2O + 3MOP in the cytosol. (R)-2,3-Dihydroxy-3-methylpentanoate hydro-lyase (EC 4.2.1.9), no gene assigned.